Lactobacillus brevis KB290
==========================

Carbohydrate-active enzymes of this genome, by CAZy family (locus or protein name [GenBank protein]).
Taxonomy ID: 1001583
Lineage: cellular organisms; Bacteria; Terrabacteria group; Firmicutes; Bacilli; Lactobacillales; Lactobacillaceae; Lactobacillus; Lactobacillus brevis
Glycoside Hydrolases (GH) in 29 proteins; GlycosylTransferases (GT) in 18 proteins; Carbohydrate Esterases (CE) in 3 proteins; Carbohydrate-Binding Modules (CBM) in 4 proteins

GH1 (1): LVISKB_0471 [BAN06106.1]
GH2 (2): LVISKB_0137 [BAN05772.1]; LVISKB_2334 [BAN07969.1]
GH3 (2): LVISKB_0241 [BAN05876.1]; LVISKB_1942 [BAN07577.1]
GH8 (1): LVISKB_1949 [BAN07584.1]
GH13 (2): LVISKB_0314 [BAN05949.1]; LVISKB_2240 [BAN07875.1]
GH23 (1): LVISKB_1705 [BAN07340.1]
GH25 (4): LVISKB_0309 [BAN05944.1]; LVISKB_1514 [BAN07149.1]; LVISKB_1692 [BAN07327.1]; LVISKB_1948 [BAN07583.1]
GH30 (2): LVISKB_0246 [BAN05881.1]; LVISKB_2298 (LcGUS30) [BAN07933.1]
GH31 (2): LVISKB_0136 [BAN05771.1]; LVISKB_0468 [BAN06103.1]
GH36 (1): LVISKB_1690 [BAN07325.1]
GH42 (1): LVISKB_0244 [BAN05879.1]
GH43 (3): LVISKB_0386 [BAN06021.1]; LVISKB_1680 [BAN07315.1]; LVISKB_2361 [BAN07996.1]
GH51 (2): LVISKB_1682 [BAN07317.1]; LVISKB_2292 [BAN07927.1]
GH65 (3): LVISKB_0370 [BAN06005.1]; LVISKB_1464 [BAN07099.1]; LVISKB_2231 [BAN07866.1]
GH73 (2): LVISKB_0701 [BAN06336.1]; LVISKB_1783 [BAN07418.1]
GT2 (9): LVISKB_0308 [BAN05943.1]; LVISKB_0904 [BAN06539.1]; LVISKB_1082 [BAN06717.1]; LVISKB_1507 [BAN07142.1]; LVISKB_1579 [BAN07214.1]; LVISKB_1580 [BAN07215.1]; LVISKB_1582 [BAN07217.1]; LVISKB_P1-0027 (fragment) [BAN08053.1]; LVISKB_P1-0028 [BAN08054.1]
GT4 (4): LVISKB_1412 [BAN07047.1]; LVISKB_1413 [BAN07048.1]; LVISKB_1480 [BAN07115.1]; LVISKB_1481 [BAN07116.1]
GT26 (1): LVISKB_0551 [BAN06186.1]
GT28 (1): LVISKB_1397 [BAN07032.1]
GT32 (1): LVISKB_1577 [BAN07212.1]
GT51 (2): LVISKB_1128 [BAN06763.1]; LVISKB_1440 [BAN07075.1]
CE4 (2): LVISKB_0282 [BAN05917.1]; LVISKB_2346 [BAN07981.1]
CE9 (1): LVISKB_0548 [BAN06183.1]
CBM50 (3): LVISKB_0119 [BAN05754.1]; LVISKB_0121 [BAN05756.1]; LVISKB_1205 [BAN06840.1]
CBM50+CBM50 (1): LVISKB_1363 [BAN06998.1]